Haemophilus influenzae 2019

Carbohydrate-active enzymes of this genome, by CAZy family (locus or protein name [GenBank protein]).
Taxonomy ID: 1232659
Lineage: cellular organisms; Bacteria; Pseudomonadati; Pseudomonadota; Gammaproteobacteria; Pasteurellales; Pasteurellaceae; Haemophilus; Haemophilus influenzae
Glycoside Hydrolases (GH) in 11 proteins; GlycosylTransferases (GT) in 38 proteins; Carbohydrate Esterases (CE) in 2 proteins; Carbohydrate-Binding Modules (CBM) in 4 proteins

GH3
  C645_05885 [AKA46952.1]
GH23
  C645_04770 (MltC) [AKA46739.1]
  C645_01680 [AKA46175.1]
  C645_05125 [AKA46807.1]
GH24
  C645_09165 [AKA47560.1]
  C645_02595 [AKA46345.1]
GH77
  C645_08030 [AKA47352.1]
GH102
  C645_00930 [AKA46045.1]
GHnc
  C645_03190 [AKA46450.1]
GT2
  HI0869 [AAL38657.1]
  C645_07710 [AKA47297.1]
  C645_05380 [AKA46856.1]
  C645_09800 [AKA47681.1]
  C645_04150 [AKA46625.1]
  C645_09805 [AKA47682.1]
  C645_05375 [AKA46855.1]
  ORF (fragment) [AAL38656.1]
GT4
  C645_03645 [AKA46538.1]
  C645_09815 [AKA47684.1]
GT5
  C645_08050 (GlgA) [AKA47356.1]
GT8
  C645_01660 (fragment) [AKA46171.1]
GT9
  C645_06495 [AKA47072.1]
  C645_03510 [AKA46511.1]
  C645_01820 [AKA46200.1]
GT19
  C645_06260 (LpxB) [AKA47026.1]
GT25
  C645_03655 (fragment) [AKA46540.1]
  C645_04800 [AKA46743.1]
  C645_09810 [AKA47683.1]
  C645_04735 [AKA46732.1]
  C645_03640 [AKA46537.1]
GT28
  C645_06920 [AKA47149.1]
GT30
  C645_04145 [AKA46624.1]
GT35
  C645_08055 [AKA47357.1]
GT41
  C645_07615 [AKA47278.1]
  C645_09720 [AKA47665.1]
GT42
  C645_05360 [AKA46853.1]
  C645_02300 [AKA46289.1]
GT51
  C645_09940 (MrcB) [AKA47708.1]
  C645_03100 [AKA46433.1]
  C645_05135 [AKA46809.1]
GT52
  C645_09820 (fragment) [AKA47685.1]
  C645_09825 (fragment) [AKA47686.1]
GT100
  C645_05395 [AKA46858.1]
GT119
  C645_06915 [AKA47148.1]
  C645_00160 [AKA45916.1]
GT121
  C645_05410 [AKA46861.1]
GTnc
  C645_08185 (fragment) [AKA47382.1]
CE9
  C645_01035 (NagA) [AKA46062.1]
CE11
  C645_06950 (LpxC) [AKA47155.1]
CBM48+GH13
  C645_08035 [AKA47353.1]
  C645_08040 [AKA47354.1]
CBM50
  C645_04395 [AKA46671.1]
CBM50+CBM50
  C645_00350 [AKA45949.1]